FAD biosynthesis in Ligilactobacillus salivarius UCC118

Class: Cofactor biosynthesis. Proteins placed by automatic annotation (unreviewed entries).

Sub-pathway: FAD from FMN
Step 1 of 1: FAD synthase (EC 2.7.7.2); riboflavin kinase (EC 2.7.1.26). Genes: ribF (LSL_0575, Q1WUF1)
  FMN + ATP + H(+) = FAD + diphosphate [RHEA:17237]
  riboflavin + ATP = FMN + ADP + H(+) [RHEA:14357]
